A KEGG organism pathway
Organism: Castellaniella defragrans (Prokaryotes > Bacteria > Betaproteobacteria > Castellaniella)
Projected from a reference pathway through KEGG orthologs, so not all of it need apply to this organism.

[Reaction sequence 1]
(1) L-Glutamate => L-Glutamyl 5-phosphate. ATP + L-Glutamate <=> ADP + L-Glutamyl 5-phosphate (R00239, EC 2.7.2.11). Catalysed by glutamate 5-kinase: BN940_17856.
(2) L-Glutamyl 5-phosphate => L-Glutamate 5-semialdehyde. L-Glutamate 5-semialdehyde + Orthophosphate + NADP+ <=> L-Glutamyl 5-phosphate + NADPH + H+ (R03313, EC 1.2.1.41). Catalysed by glutamate-5-semialdehyde dehydrogenase: BN940_05751.
(3) L-Glutamate 5-semialdehyde <=> (S)-1-Pyrroline-5-carboxylate. L-Glutamate 5-semialdehyde <=> (S)-1-Pyrroline-5-carboxylate + H2O (R03314). Non-enzymatic.
(4) (S)-1-Pyrroline-5-carboxylate <=> L-Proline. L-Proline + NADP+ <=> (S)-1-Pyrroline-5-carboxylate + NADPH + H+ (R01251, EC 1.5.1.2). Catalysed by pyrroline-5-carboxylate reductase: BN940_10371.

[Reaction sequence 2]
(1) L-Proline => (S)-1-Pyrroline-5-carboxylate. L-Proline + Quinone <=> (S)-1-Pyrroline-5-carboxylate + Hydroquinone (R01253, EC 1.5.5.2). Catalysed by RHH-type transcriptional regulator, proline utilization regulon repressor / proline dehydrogenase / delta 1-pyrroline-5-carboxylate dehydrogenase: BN940_11431.
(2) (S)-1-Pyrroline-5-carboxylate <=> L-Glutamate 5-semialdehyde. L-Glutamate 5-semialdehyde <=> (S)-1-Pyrroline-5-carboxylate + H2O (R03314). Non-enzymatic.
(3) L-Glutamate 5-semialdehyde => L-Glutamate. L-Glutamate 5-semialdehyde + NADP+ + H2O <=> L-Glutamate + NADPH + H+ (R13148, EC 1.2.1.88). Catalysed by RHH-type transcriptional regulator, proline utilization regulon repressor / proline dehydrogenase / delta 1-pyrroline-5-carboxylate dehydrogenase: BN940_11431.

[Reaction sequence 3 (genes listed for only part of it)]
(1) Putrescine => gamma-L-Glutamylputrescine. Reaction R07414. No gene is listed for this step.
(2) gamma-L-Glutamylputrescine => gamma-Glutamyl-gamma-aminobutyraldehyde. gamma-L-Glutamylputrescine + H2O + Oxygen <=> gamma-Glutamyl-gamma-aminobutyraldehyde + Ammonia + Hydrogen peroxide (R07415, EC 1.4.3.-). Catalysed by gamma-glutamylputrescine oxidase: BN940_01276.
(3) gamma-Glutamyl-gamma-aminobutyraldehyde => 4-(L-gamma-Glutamylamino)butanoate. gamma-Glutamyl-gamma-aminobutyraldehyde + NAD+ + H2O <=> 4-(L-gamma-Glutamylamino)butanoate + NADH + H+ (R07417, EC 1.2.1.99). Catalysed by 4-(gamma-glutamylamino)butanal dehydrogenase: BN940_07956, BN940_12981, BN940_17221. Alternatively: gamma-Glutamyl-gamma-aminobutyraldehyde + NADP+ + H2O <=> 4-(L-gamma-Glutamylamino)butanoate + NADPH + H+ (R07418, EC 1.2.1.99). Catalysed by 4-(gamma-glutamylamino)butanal dehydrogenase: BN940_07956, BN940_12981, BN940_17221.
(4) 4-(L-gamma-Glutamylamino)butanoate => 4-Aminobutanoate. Reaction R07419. No gene is listed for this step.

[Reaction sequence 4 (genes listed for only part of it)]
(1) L-Arginine => Agmatine. L-Arginine <=> Agmatine + CO2 (R00566, EC 4.1.1.19). Catalysed by arginine decarboxylase: Arginine decarboxylase (BN940_15226).
(2) Agmatine => Putrescine. Reaction R01157. No gene is listed for this step.
(3) New starting compound: S-Adenosyl-L-methionine => S-Adenosylmethioninamine. Reaction R00178. No gene is listed for this step.
(4) S-Adenosylmethioninamine + Putrescine => Spermidine. S-Adenosylmethioninamine + Putrescine <=> 5'-Methylthioadenosine + Spermidine (R01920, EC 2.5.1.16). Catalysed by spermidine synthase: BN940_06866.

[Further reactions]
* N4-Acetylaminobutanal => 4-Acetamidobutanoate. N4-Acetylaminobutanal + NAD+ + H2O <=> 4-Acetamidobutanoate + NADH + H+ (R05050, EC 1.2.1.3). Catalysed by aldehyde dehydrogenase (NAD+): BN940_01341.
* (S)-1-Pyrroline-5-carboxylate <=> L-Proline. L-Proline + NAD+ <=> (S)-1-Pyrroline-5-carboxylate + NADH + H+ (R01248, EC 1.5.1.2). Catalysed by pyrroline-5-carboxylate reductase: BN940_10371.
* L-Arginine => L-Ornithine. L-Arginine + H2O <=> L-Ornithine + Urea (R00551, EC 3.5.3.1). Catalysed by arginase: BN940_08086.
* 4-Guanidinobutanamide => 4-Guanidinobutanoate. 4-Guanidinobutanamide + H2O <=> 4-Guanidinobutanoate + Ammonia (R03180, EC 3.5.1.4). Catalysed by amidase: BN940_05641.
* 4-Aminobutyraldehyde => 4-Aminobutanoate. 4-Aminobutyraldehyde + NADP+ + H2O <=> 4-Aminobutanoate + NADPH + H+ (R01986, EC 1.2.1.3). Catalysed by aldehyde dehydrogenase (NAD+): BN940_01341.
* 4-Aminobutyraldehyde => 4-Aminobutanoate. 4-Aminobutyraldehyde + NAD+ + H2O <=> 4-Aminobutanoate + NADH + H+ (R02549, EC 1.2.1.3). Catalysed by aldehyde dehydrogenase (NAD+): BN940_01341.
* Creatine => Urea + Sarcosine. Creatine + H2O <=> Sarcosine + Urea (R01566, EC 3.5.3.3). Catalysed by creatinase: BN940_07841.
* Creatinine <=> Creatine. Creatinine + H2O <=> Creatine (R01884, EC 3.5.2.10). Catalysed by creatinine amidohydrolase: BN940_07876.
* Creatinine => N-Methylhydantoin. Creatinine + H2O <=> N-Methylhydantoin + Ammonia (R02922, EC 3.5.4.21). Catalysed by cytosine/creatinine deaminase: BN940_12026.
* N-Methylhydantoin <=> N-Carbamoylsarcosine. ATP + N-Methylhydantoin + 2 H2O <=> ADP + Orthophosphate + N-Carbamoylsarcosine (R03187, EC 3.5.2.14). Catalysed by N-methylhydantoinase A: BN940_13041; N-methylhydantoinase B: BN940_13036.
* L-Glutamate 5-semialdehyde => L-Glutamate. L-Glutamate 5-semialdehyde + NAD+ + H2O <=> L-Glutamate + NADH + H+ (R00245, EC 1.2.1.88). Catalysed by RHH-type transcriptional regulator, proline utilization regulon repressor / proline dehydrogenase / delta 1-pyrroline-5-carboxylate dehydrogenase: BN940_11431.
* (S)-1-Pyrroline-5-carboxylate => L-Glutamate. (S)-1-Pyrroline-5-carboxylate + NAD+ + 2 H2O <=> L-Glutamate + NADH + H+ (R00707, EC 1.2.1.88). Catalysed by RHH-type transcriptional regulator, proline utilization regulon repressor / proline dehydrogenase / delta 1-pyrroline-5-carboxylate dehydrogenase: BN940_11431.
* L-1-Pyrroline-3-hydroxy-5-carboxylate => Hydroxyproline. Hydroxyproline + NAD+ <=> L-1-Pyrroline-3-hydroxy-5-carboxylate + NADH + H+ (R03291, EC 1.5.1.2). Catalysed by pyrroline-5-carboxylate reductase: BN940_10371.
* L-1-Pyrroline-3-hydroxy-5-carboxylate => Hydroxyproline. Hydroxyproline + NADP+ <=> L-1-Pyrroline-3-hydroxy-5-carboxylate + NADPH + H+ (R03293, EC 1.5.1.2). Catalysed by pyrroline-5-carboxylate reductase: BN940_10371.
* L-4-Hydroxyglutamate semialdehyde => L-erythro-4-Hydroxyglutamate. L-erythro-4-Hydroxyglutamate + NADH + H+ <=> L-4-Hydroxyglutamate semialdehyde + NAD+ + H2O (R05051, EC 1.2.1.88). Catalysed by RHH-type transcriptional regulator, proline utilization regulon repressor / proline dehydrogenase / delta 1-pyrroline-5-carboxylate dehydrogenase: BN940_11431.
* L-1-Pyrroline-3-hydroxy-5-carboxylate => L-erythro-4-Hydroxyglutamate. L-1-Pyrroline-3-hydroxy-5-carboxylate + NAD+ + 2 H2O <=> L-erythro-4-Hydroxyglutamate + NADH + H+ (R04444, EC 1.2.1.88). Catalysed by RHH-type transcriptional regulator, proline utilization regulon repressor / proline dehydrogenase / delta 1-pyrroline-5-carboxylate dehydrogenase: BN940_11431.
* L-1-Pyrroline-3-hydroxy-5-carboxylate => L-erythro-4-Hydroxyglutamate. L-1-Pyrroline-3-hydroxy-5-carboxylate + NADP+ + 2 H2O <=> L-erythro-4-Hydroxyglutamate + NADPH + H+ (R04445, EC 1.2.1.88). Catalysed by RHH-type transcriptional regulator, proline utilization regulon repressor / proline dehydrogenase / delta 1-pyrroline-5-carboxylate dehydrogenase: BN940_11431.
* 1-Pyrroline-2-carboxylate => L-Proline. L-Proline + NAD+ <=> 1-Pyrroline-2-carboxylate + NADH + H+ (R01246, EC 1.5.1.1). Catalysed by 1-piperideine-2-carboxylate/1-pyrroline-2-carboxylate reductase [NAD(P)H]: BN940_16136.
* 1-Pyrroline-2-carboxylate => L-Proline. L-Proline + NADP+ <=> 1-Pyrroline-2-carboxylate + NADPH + H+ (R01249, EC 1.5.1.1). Catalysed by 1-piperideine-2-carboxylate/1-pyrroline-2-carboxylate reductase [NAD(P)H]: BN940_16136.
* L-Ornithine <=> L-Proline. L-Ornithine <=> L-Proline + Ammonia (R00671, EC 4.3.1.12). Catalysed by ornithine cyclodeaminase: BN940_08081, BN940_12471.
* Peptide => L-Proline. Peptide + H2O <=> L-Proline + Peptide (R00135, EC 3.4.11.5). Catalysed by proline iminopeptidase: BN940_16036.
* cis-3-Hydroxy-L-proline => 1-Pyrroline-2-carboxylate. cis-3-Hydroxy-L-proline <=> 1-Pyrroline-2-carboxylate + H2O (R11625, EC 4.2.1.171). Catalysed by cis-L-3-hydroxyproline dehydratase: BN940_10836.

[Compounds on the reference map, across all species]
Peptide; S-Adenosyl-L-methionine; Pyruvate; L-Glutamate; Glyoxylate; L-Arginine; L-Ornithine; Urea; Putrescine; L-Proline; Agmatine; Sarcosine; p-Coumaroyl-CoA; Creatine; Spermidine; 4-Aminobutanoate; Feruloyl-CoA; 5-Aminopentanoate; N-Carbamoylputrescine; L-Aspartate 4-semialdehyde; Nitric oxide; 4-Aminobutyraldehyde; Guanidinoacetate; Spermine; D-Proline; Creatinine; Homocarnosine; 1,3-Diaminopropane; 4-Guanidinobutanoate; N-Carbamoylsarcosine; 5-Amino-2-oxopentanoic acid; S-Adenosylmethioninamine; Hydroxyproline; L-Glutamate 5-semialdehyde; N-Acetyl-L-glutamate 5-semialdehyde; Nopaline; Phosphocreatine; N-Methylhydantoin; 4-Guanidinobutanal; N-Acetylputrescine; 4-Acetamidobutanoate; 4-Guanidinobutanamide; Phosphoguanidinoacetate; L-Glutamyl 5-phosphate; N2-Succinyl-L-arginine; Norspermidine; N2-Succinyl-L-ornithine; 1-Pyrroline-2-carboxylate; 5-Guanidino-2-oxopentanoate; (S)-1-Pyrroline-5-carboxylate; Octopine; L-1-Pyrroline-3-hydroxy-5-carboxylate; trans-3-Hydroxy-L-proline; N-Succinyl-L-glutamate; N-Succinyl-L-glutamate 5-semialdehyde; N(omega)-Hydroxyarginine; N4-Acetylaminobutanal; L-4-Hydroxyglutamate semialdehyde; L-Arginine phosphate; (4R)-4-Hydroxy-2-oxoglutarate; L-erythro-4-Hydroxyglutamate; Feruloylputrescine; gamma-L-Glutamylputrescine; gamma-Glutamyl-gamma-aminobutyraldehyde; 4-(L-gamma-Glutamylamino)butanoate; Carboxyspermidine; Carboxynorspermidine; p-Coumaroylputrescine; cis-3-Hydroxy-L-proline

The pathway described above: Arginine and proline metabolism - Castellaniella defragrans
KEGG pathway cdn00330
Class: Metabolism > Amino acid metabolism

[Modules complete in this genome]
* Proline biosynthesis, glutamate => proline (M00015)
* Proline degradation, proline => glutamate (M00970)

[Related pathways]
* Citrate cycle (TCA cycle); Arginine biosynthesis; Alanine, aspartate and glutamate metabolism; Glycine, serine and threonine metabolism; Cysteine and methionine metabolism; Lysine degradation; beta-Alanine metabolism; D-Amino acid metabolism; Glutathione metabolism; Glyoxylate and dicarboxylate metabolism; Butanoate metabolism; Pantothenate and CoA biosynthesis
